L-phenylalanine degradation in Cladophialophora yegresii CBS 114405

Class: Amino-acid degradation. Proteins placed by automatic annotation (unreviewed entries).

Sub-pathway: acetoacetate and fumarate from L-phenylalanine
Step 6 of 6: fumarylacetoacetase (EC 3.7.1.2). Genes: A1O7_03627 (W9WF31), A1O7_06016 (W9WJB7), A1O7_02078 (W9WTI8)
  4-fumarylacetoacetate + H2O = acetoacetate + fumarate + H(+) [RHEA:10244]

Not placed at a step:
Other members. Genes: A1O7_06014 (W9VS67), A1O7_05606 (W9W0Z2), A1O7_06166 (W9W2J2), A1O7_03628 (W9W534), A1O7_01011 (W9W9Q0)
